Tricarboxylic acid cycle in Lobosporangium transversale

Class: Carbohydrate metabolism. Proteins placed by automatic annotation (unreviewed entries).

Sub-pathway: succinate from succinyl-CoA (ligase route)
Step 1 of 1: succinate--CoA ligase (ADP-forming) (EC 6.2.1.5). Genes: BCR41DRAFT_351868 (A0A1Y2GT28), BCR41DRAFT_343852 (A0A1Y2H263)
  succinate + ATP + CoA = succinyl-CoA + ADP + phosphate [RHEA:17661]

Sub-pathway: fumarate from succinate (eukaryal route)
Step 1 of 1: succinate dehydrogenase (EC 1.3.5.1). Genes: BCR41DRAFT_339554 (A0A1Y2GGI8), BCR41DRAFT_347020 (A0A1Y2GX66)
  a quinone + succinate = fumarate + a quinol [RHEA:40523]

Not placed at a step:
Other members. Genes: BCR41DRAFT_358712 (A0A1Y2GFP6), BCR41DRAFT_418512 (A0A1Y2H5W1)
